A KEGG organism pathway
Organism: Ehrlichia sennetsu (Prokaryotes > Bacteria > Alphaproteobacteria > Ehrlichia)
Genes are placed on KEGG's reference pathway by orthology. The organism may not use every step.

Genes:
- NSE_0798: outer membrane efflux protein [K12340]
- secD (NSE_0627): protein-export membrane protein SecD [K03072]
- NSE_0417: putative protein-export membrane protein SecF [K03074]
- secE (NSE_0684): preprotein translocase, SecE subunit [K03073]
- secG (NSE_0876): preprotein translocase, SecG subunit [K03075]
- secY (NSE_0285): preprotein translocase, SecY subunit [K03076]
- yajC (NSE_0319): preprotein translocase, YajC subunit [K03210]
- NSE_0402: inner membrane protein, 60 kDa [K03217]
- secA (NSE_0232): preprotein translocase, SecA subunit [K03070; EC 7.4.2.8]
- ftsY (NSE_0545): signal recognition particle-docking protein FtsY [K03110]
- NSE_0359: putative protein-export protein SecB [K03071]
- ffh (NSE_0540): signal recognition particle protein [K03106; EC 3.6.5.4]
- NSE_0481: twin-arginine translocation protein, TatA/E family [K03116]
- tatC (NSE_0127): Sec-independent protein translocase TatC [K03118]
- virB2 (NSE_0770): type IV secretion system protein VirB2 [K03197]
- virB3 (NSE_0864): type IV secretion system protein VirB3 [K03198]
- virB9-1 (NSE_0210): type IV secretion system protein VirB9 [K03204]
- virB9-2 (NSE_0742): type IV secretion system protein VirB9 [K03204]
- NSE_0859: type IV secretion system protein, VirB6 family [K03201]
- NSE_0860: type IV secretion system protein, VirB6 family [K03201]
- virB6 (NSE_0862): type IV secretion system protein VirB6 [K03201]
- NSE_0861: type IV secretion system protein, VirB6 family [K03201]
- virB8-1 (NSE_0211): type IV secretion system protein VirB8 [K03203]
- virB8-2 (NSE_0743): type IV secretion system protein VirB8 [K03203]
- virB10 (NSE_0741): type IV secretion system protein VirB10 [K03195]
- virB4-2 (NSE_0863): type IV secretion system protein VirB4 [K03199; EC 7.4.2.8]
- virB4-1 (NSE_0766): type IV secretion system protein VirB4 [K03199; EC 7.4.2.8]
- virB11 (NSE_0740): type IV secretion system protein VirB11 [K03196; EC 7.4.2.8]
- virD4 (NSE_0739): type IV secretion system protein VirD4 [K03205; EC 7.4.2.8]

This pathway is Bacterial secretion system - Ehrlichia sennetsu.
KEGG pathway nse03070
Class: Environmental Information Processing > Membrane transport
